Pathway: DNA replication - Alteromonas ulvae
KEGG pathway auv03030
Organism: Alteromonas ulvae (Prokaryotes > Bacteria > other Gammaproteobacteria > Alteromonas)
Derived from the reference map by orthology, which does not show that the pathway is active here.
Only part of this genome's gene assignments is listed here.
Class: Genetic Information Processing > Replication and repair

Genes:
- ACOJR9_09020: BRCT domain-containing protein [K01972; EC 6.5.1.2]
- dnaB (ACOJR9_17650): (GenBank) replicative DNA helicase [K02314; EC 5.6.2.3]
- dnaG (ACOJR9_03395): (GenBank) DNA primase [K02316; EC 2.7.7.101]
- polA (ACOJR9_00160): (GenBank) DNA polymerase I [K02335; EC 2.7.7.7]
- dnaE (ACOJR9_04860): (GenBank) DNA polymerase III subunit alpha [K02337; EC 2.7.7.7]
- dnaN (ACOJR9_00010): (GenBank) DNA polymerase III subunit beta [K02338; EC 2.7.7.7]
- ACOJR9_15365: DNA polymerase III subunit chi [K02339; EC 2.7.7.7]
- holA (ACOJR9_10605): (GenBank) DNA polymerase III subunit delta [K02340; EC 2.7.7.7]
- holB (ACOJR9_08555): (GenBank) DNA polymerase III subunit delta' [K02341; EC 2.7.7.7]
- dnaQ (ACOJR9_08380): (GenBank) DNA polymerase III subunit epsilon [K02342; EC 2.7.7.7]
- ACOJR9_16230: exonuclease domain-containing protein [K02342; EC 2.7.7.7]
- dnaX (ACOJR9_12550): (GenBank) DNA polymerase III subunit gamma/tau [K02343; EC 2.7.7.7]
- rnhA (ACOJR9_08375): (GenBank) ribonuclease HI [K03469; EC 3.1.26.4]
- ACOJR9_11905: ribonuclease H family protein [K03469; EC 3.1.26.4]
- rnhB (ACOJR9_04855): (GenBank) ribonuclease HII [K03470; EC 3.1.26.4]
